EMBL GEMs Caldanaerobius fijiensis DSM 17918: Xylan Metabolism
Organism: Caldanaerobius fijiensis DSM 17918
4 reactions and 3 genes.
The model file names no subsystems; reactions are grouped by the subsystem or pathway that their identifiers have in BiGG, VMH, KEGG or MetaCyc, so a group may be only a fragment of its pathway.

1. Alpha-glucuronidase, de-branching xylan
   H2O + Xylan (4 backbone units, 1 glcur side chain) ⇌ D-Glucuronate + Xylotetraose  (cytosol)
   Genes: WP_073345344.1

2. Exo-xylosidase
   3 H2O + Xylotetraose ⇌ 4 D-Xylose  (cytosol)
   Genes: WP_073346566.1 or WP_084111110.1

3. Exo-xylosidase
   2 H2O + Xylotriose ⇌ 3 D-Xylose  (cytosol)
   Genes: WP_073346566.1 or WP_084111110.1

4. Exo-xylosidase
   H2O + Xylobiose ⇌ 2 D-Xylose  (cytosol)
   Genes: WP_073346566.1 or WP_084111110.1